A KEGG organism pathway
Organism: Paenibacillus nuruki (Prokaryotes > Bacteria > Bacilli > Paenibacillus)
Derived from the reference map by orthology, which does not show that the pathway is active here.

[Reaction sequence 1 (genes listed for only part of it)]
(1) Acetyl-CoA + Oxaloacetate <=> Citrate. Citrate + CoA <=> Acetyl-CoA + H2O + Oxaloacetate (R00351, EC 2.3.3.5). Catalysed by 2-methylcitrate synthase: AASFL403_11585.
(2) Citrate <=> cis-Aconitate. Citrate <=> cis-Aconitate + H2O (R01325, EC 4.2.1.3). Catalysed by aconitate hydratase A / 2-methylisocitrate dehydratase: acnA (AASFL403_16250).
(3) cis-Aconitate <=> Isocitrate. Isocitrate <=> cis-Aconitate + H2O (R01900, EC 4.2.1.3). Catalysed by aconitate hydratase A / 2-methylisocitrate dehydratase: acnA.
(4) Isocitrate => Glyoxylate. Reaction R00479. No gene is listed for this step.
(5) Acetyl-CoA + Glyoxylate => (S)-Malate. Reaction R00472 or R00473 then R10612. No gene is listed for this step.
(6) (S)-Malate <=> Oxaloacetate. (S)-Malate + NAD+ <=> Oxaloacetate + NADH + H+ (R00342, EC 1.1.1.37). Catalysed by malate dehydrogenase: mdh (AASFL403_11575).

[Further reactions]
- 2-Phosphoglycolate => Glycolate. 2-Phosphoglycolate + H2O <=> Glycolate + Orthophosphate (R01334, EC 3.1.3.18). Catalysed by phosphoglycolate phosphatase: AASFL403_02235, AASFL403_11640.
- Hydrogen peroxide => Oxygen. 2 Hydrogen peroxide <=> Oxygen + 2 H2O (R00009, EC 1.11.1.6). Catalysed by catalase: AASFL403_09310, AASFL403_21165.
- Glycine => L-Serine. 5,10-Methylenetetrahydrofolate + Glycine + H2O <=> Tetrahydrofolate + L-Serine (R00945, EC 2.1.2.1). Catalysed by glycine hydroxymethyltransferase: AASFL403_21625.
- Glycine => Ammonia. Glycine + Tetrahydrofolate + NAD+ <=> 5,10-Methylenetetrahydrofolate + Ammonia + CO2 + NADH + H+ (R01221, EC 1.4.1.27). Catalysed by glycine cleavage system P protein (glycine dehydrogenase) subunit 1: gcvPA (AASFL403_02365); glycine cleavage system P protein (glycine dehydrogenase) subunit 2: gcvPB (AASFL403_02360); dihydrolipoyl dehydrogenase: lpdA (AASFL403_04675), lpdA (AASFL403_06245); glycine cleavage system T protein (aminomethyltransferase): gcvT (AASFL403_02370); glycine cleavage system H protein: gcvH (AASFL403_02375).
- Oxalate => Formate. Oxalate <=> Formate + CO2 (R00522, EC 4.1.1.2). Catalysed by oxalate decarboxylase: AASFL403_15015.
- Formate <=> CO2. Formate + NAD+ <=> H+ + CO2 + NADH (R00519, EC 1.17.1.9). Catalysed by formate dehydrogenase major subunit: fdhF (AASFL403_02740), fdhF (AASFL403_14750).
- L-Glutamate => L-Glutamine. ATP + L-Glutamate + Ammonia <=> ADP + Orthophosphate + L-Glutamine (R00253, EC 6.3.1.2). Catalysed by glutamine synthetase: glnA (AASFL403_06020), glnA (AASFL403_12450).
- D-Glycerate => 2-Phospho-D-glycerate. D-Glycerate + ATP <=> 2-Phospho-D-glycerate + ADP (R08572, EC 2.7.1.165). Catalysed by glycerate 2-kinase: AASFL403_19455.
- Acetate => Acetyl-CoA. ATP + Acetate + CoA <=> AMP + Diphosphate + Acetyl-CoA (R00235, EC 6.2.1.1). Catalysed by acetyl-CoA synthetase: AASFL403_08075, acsA (AASFL403_08955).
- 4-Hydroxy-2-oxoglutarate <=> Pyruvate + Glyoxylate (R00470, EC 4.1.3.42). Catalysed by 2-dehydro-3-deoxyphosphogluconate aldolase / (4S)-4-hydroxy-2-oxoglutarate aldolase: AASFL403_02225.
- N-Formylderivatives => Formate. 10-Formyltetrahydrofolate + H2O <=> Formate + Tetrahydrofolate (R00944, EC 3.5.1.10). Catalysed by formyltetrahydrofolate deformylase: purU (AASFL403_13265).

[Compounds on the reference map, across all species]
Oxygen; CO2; Ammonia; Pyruvate; Acetyl-CoA; L-Glutamate; 2-Oxoglutarate; Hydrogen peroxide; Acetate; Oxaloacetate; Glycine; Succinate; Glyoxylate; L-Aspartate; Formate; L-Glutamine; L-Serine; Succinyl-CoA; Propanoyl-CoA; Glycerone phosphate; Butanoyl-CoA; (S)-Malate; Citrate; Glycolate; Hydroxypyruvate; 3-Phospho-D-glycerate; Oxalate; D-Glycerate; Glycolaldehyde; Isocitrate; Oxalyl-CoA; Acetoacetyl-CoA; cis-Aconitate; meso-Tartaric acid; 2-Phospho-D-glycerate; (S)-Methylmalonyl-CoA; Formyl-CoA; Crotonoyl-CoA; Pentanoyl-CoA; (R,R)-Tartaric acid; Dihydroxyfumarate; 2-Phosphoglycolate; 4-Hydroxy-2-oxoglutarate; 2-Hydroxy-3-oxopropanoate; D-Ribulose 1,5-bisphosphate; (R)-Methylmalonyl-CoA; Ethylene glycol; Mesaconate; 3-Ethylmalate; 3-Oxalomalate; 3-Propylmalate; Formyl phosphate; 2-Hydroxy-3-oxoadipate; 2-Hydroxy-3-oxosuccinate; trans-2,3-Epoxysuccinate; (R)-3-Hydroxybutanoyl-CoA; L-threo-3-Methylaspartate; L-Malyl-CoA; Iminoaspartate; L-erythro-3-Methylmalyl-CoA; 2-Methylfumaryl-CoA; N-Formylderivatives; (2S)-Ethylmalonyl-CoA; (2S)-Methylsuccinyl-CoA; D-erythro-3-Hydroxyaspartate; (2R)-Ethylmalonyl-CoA; D-Ribulose 1-phosphate

The pathway described above: Glyoxylate and dicarboxylate metabolism - Paenibacillus nuruki
KEGG pathway pnk00630
Class: Metabolism > Carbohydrate metabolism

[Modules complete in this genome]
- Glycine cleavage system (M00621)

[Related pathways]
- Glycolysis / Gluconeogenesis; Citrate cycle (TCA cycle); Pentose phosphate pathway; Ascorbate and aldarate metabolism; Fatty acid degradation; Purine metabolism; Alanine, aspartate and glutamate metabolism; Glycine, serine and threonine metabolism; Cysteine and methionine metabolism; Pyruvate metabolism; Carbon fixation by Calvin cycle; Vitamin B6 metabolism; Nitrogen metabolism
